3-deoxy-D-manno-octulosonate biosynthesis in Rhizomicrobium palustre

Class: Carbohydrate biosynthesis. Proteins placed by automatic annotation (unreviewed entries).

Sub-pathway: 3-deoxy-D-manno-octulosonate from D-ribulose 5-phosphate
Step 2 of 3: 3-deoxy-8-phosphooctulonate synthase (EC 2.5.1.55). Genes: kdsA (FHS83_003028, A0A846N3R3)
  D-arabinose 5-phosphate + phosphoenolpyruvate + H2O = 3-deoxy-alpha-D-manno-2-octulosonate-8-phosphate + phosphate [RHEA:14053]
